EMBL GEMs Mycobacterium sinense JDM601: Inorganic Ion Transport and Metabolism
Organism: Mycobacterium sinense JDM601
23 reactions and 12 genes.
The model file names no subsystems; reactions are grouped by the subsystem or pathway that their identifiers have in BiGG, VMH, KEGG or MetaCyc, so a group may be only a fragment of its pathway.

1. Chloride transport out via proton antiport (2:1) (periplasm)
   H+ [cytosol] + 2 Chloride [periplasm] → 2 Chloride [cytosol] + H+ [periplasm]

2. Cobalt (Co+2) transport out via proton antiport (periplasm)
   Co2+ [cytosol] + H+ [periplasm] → H+ [cytosol] + Co2+ [periplasm]
   Genes: WP_013827302.1 or WP_013829932.1

3. Glycosyl transferase
   Enterochelin + UDPglucose → H+ + UDP + Enterobactin monoglycosylated  (cytosol)

4. Glycosyl transferase
   UDPglucose + Enterobactin monoglycosylated → H+ + UDP + Salmochelin-S4  (cytosol)

5. FMNH2-dependent monooxygenase, EC 1.14.14.5
   Reduced FMN + Isethionic acid + O2 → FMN + Glycolaldehyde + H+ + H2O + Sulfite  (cytosol)
   Genes: WP_041317798.1 or WP_085975717.1

6. FMNH2-dependent monooxygenase (butanesulfonate), EC 1.14.14.5
   Butanesulfonate + Reduced FMN + O2 → Butanal + FMN + H+ + H2O + Sulfite  (cytosol)
   Genes: WP_041317798.1

7. Iron (II) transport via ABC system (periplasm)
   ATP [cytosol] + H2O [cytosol] + Fe2+ [periplasm] → ADP [cytosol] + Fe2+ [cytosol] + H+ [cytosol] + Phosphate [cytosol]
   Genes: WP_013828403.1 or WP_013828517.1

8. Iron (II) transport in via proton symport (periplasm)
   Fe2+ [periplasm] + H+ [periplasm] → Fe2+ [cytosol] + H+ [cytosol]
   Genes: WP_041317201.1

9. Enterochelin transport (secretion periplasm)
   Enterochelin [periplasm] + H+ [periplasm] → H+ [cytosol] + Enterochelin [extracellular space]
   Genes: WP_013830455.1

10. Potassium transport in via proton symport (periplasm)
   H+ [periplasm] + Potassium [periplasm] → H+ [cytosol] + Potassium [cytosol]
   Genes: WP_013827318.1 or WP_013829844.1

11. Magnesium (Mg+2) ABC transporter (ubtake, periplasm), EC 3.6.3.2
   ATP [cytosol] + H2O [cytosol] + Magnesium [periplasm] → ADP [cytosol] + H+ [cytosol] + Magnesium [cytosol] + Phosphate [cytosol]
   Genes: WP_013828841.1

12. Manganese (Mn+2) transport out via proton antiport (periplasm)
   Mn2+ [cytosol] + H+ [periplasm] → H+ [cytosol] + Mn2+ [periplasm]
   Genes: WP_013827302.1 or WP_013829932.1

13. Molybdate transport via ABC system (periplasm), EC 3.6.3.29
   ATP [cytosol] + H2O [cytosol] + Molybdate [periplasm] → ADP [cytosol] + H+ [cytosol] + Molybdate [cytosol] + Phosphate [cytosol]

14. Sodium transport out via proton antiport (cytoplasm to periplasm)
   Sodium [cytosol] + H+ [periplasm] → H+ [cytosol] + Sodium [periplasm]
   Genes: WP_013827317.1

15. Ammonia reversible transport (periplasm)
   Ammonium [periplasm] ⇌ Ammonium [cytosol]
   Genes: none (spontaneous)

16. Nickle (Ni+2) transport out via proton antiport (periplasm)
   Nickel [cytosol] + H+ [periplasm] → H+ [cytosol] + Nickel [periplasm]
   Genes: WP_013827302.1 or WP_013829932.1

17. NO transport (diffusion)
   Nitric oxide [periplasm] ⇌ Nitric oxide [cytosol]
   Genes: none (spontaneous)

18. Salmochelin S4 transport secretion periplasm
   H+ [periplasm] + Salmochelin-S4 [periplasm] → H+ [cytosol] + Salmochelin-S4 [extracellular space]

19. Sulfate transport in via proton symport (periplasm to cytoplasm)
   H+ [periplasm] + Sulfate [periplasm] → H+ [cytosol] + Sulfate [cytosol]

20. Cadmium (Cd+2) transport out via proton antiport (periplasm)
   Cadmium [cytosol] + H+ [periplasm] → H+ [cytosol] + Cadmium [periplasm]
   Genes: WP_013827302.1 or WP_013829932.1

21. Cadmium (+2) transport in via permease (no H+)
   Cadmium [periplasm] → Cadmium [cytosol]

22. Zinc (Zn+2) transport out via proton antiport (periplasm)
   Zinc [cytosol] + H+ [periplasm] → H+ [cytosol] + Zinc [periplasm]
   Genes: WP_013827302.1 or WP_013829932.1

23. Zinc transport in via permease (no H+)
   Zinc [periplasm] → Zinc [cytosol]